Coenzyme A biosynthesis in candidate division MSBL1 archaeon SCGC-AAA261O19

Class: Cofactor biosynthesis. Proteins placed by automatic annotation (unreviewed entries).

Sub-pathway: CoA from (R)-pantothenate
Step 3 of 5: phosphopantothenoylcysteine decarboxylase (EC 4.1.1.36); phosphopantothenate--cysteine ligase (CTP) (EC 6.3.2.5). Genes: coaBC (AKJ48_00735, A0A133VEY5)
  N-[(R)-4-phosphopantothenoyl]-L-cysteine + H(+) = (R)-4'-phosphopantetheine + CO2 [RHEA:16793]
  (R)-4'-phosphopantothenate + L-cysteine + CTP = N-[(R)-4-phosphopantothenoyl]-L-cysteine + CMP + diphosphate + H(+) [RHEA:19397]

Not placed at a step:
Member: pantoate kinase (EC 2.7.1.169). Genes: AKJ48_00730 (A0A133VEY6)
  (R)-pantoate + ATP = (R)-4-phosphopantoate + ADP + H(+) [RHEA:28246]
